LOC_Os04g55520 targets
Oryza sativa Japonica Group, PlantRegMap

Genes with the motif in their promoter (994):
LOC_Os10g33450 LOC_Os05g32760 LOC_Os03g55310 LOC_Os09g02630 LOC_Os08g10810 LOC_Os03g12130 LOC_Os01g66960 LOC_Os05g16030 LOC_Os03g11690 LOC_Os04g54250 LOC_Os08g23110 LOC_Os04g38310 LOC_Os01g10320 LOC_Os02g58040 LOC_Os05g06790 LOC_Os02g23830 LOC_Os11g42620 LOC_Os03g60910 LOC_Os04g39530 LOC_Os06g22580 LOC_Os08g24650 LOC_Os03g13320 LOC_Os01g52420 LOC_Os10g06510 LOC_Os07g27100
LOC_Os11g01800 LOC_Os12g14320 LOC_Os06g33350 LOC_Os08g32030 LOC_Os01g27190 LOC_Os04g27240 LOC_Os12g39910 LOC_Os02g26270 LOC_Os01g42100 LOC_Os11g02450 LOC_Os01g29507 LOC_Os06g01010 LOC_Os05g42380 LOC_Os03g50150 LOC_Os01g65360 LOC_Os09g06650 LOC_Os08g27200 LOC_Os05g11360 LOC_Os08g26300 LOC_Os03g54190 LOC_Os05g41430 LOC_Os10g25120 LOC_Os03g62090 LOC_Os05g46390 LOC_Os08g04280
LOC_Os05g35480 LOC_Os09g30478 LOC_Os02g41780 LOC_Os05g23450 LOC_Os06g20830 LOC_Os02g26790 LOC_Os03g63554 LOC_Os04g58290 LOC_Os08g14510 LOC_Os12g15640 LOC_Os01g67670 LOC_Os03g17840 LOC_Os04g01439 LOC_Os12g23210 LOC_Os01g04870 LOC_Os03g55164 LOC_Os01g61570 LOC_Os03g47960 LOC_Os07g24900 LOC_Os03g13860 LOC_Os12g41715 LOC_Os02g07840 LOC_Os03g52180 LOC_Os07g14390 LOC_Os11g26870
LOC_Os07g24460 LOC_Os07g10540 LOC_Os02g03790 LOC_Os07g13770 LOC_Os05g20410 LOC_Os04g47750 LOC_Os04g24930 LOC_Os01g14510 LOC_Os04g42120 LOC_Os02g18620 LOC_Os01g56280 LOC_Os12g06670 LOC_Os05g23590 LOC_Os02g26080 LOC_Os02g35300 LOC_Os08g02904 LOC_Os11g25280 LOC_Os02g17220 LOC_Os12g44260 LOC_Os01g35480 LOC_Os06g12450 LOC_Os01g28490 LOC_Os11g32280 LOC_Os07g34910 LOC_Os07g31340
LOC_Os01g54560 LOC_Os02g33120 LOC_Os06g11060 LOC_Os05g08320 LOC_Os11g44900 LOC_Os12g31880 LOC_Os01g34990 LOC_Os10g30090 LOC_Os07g01170 LOC_Os03g57170 LOC_Os05g13580 LOC_Os05g02310 LOC_Os10g22800 LOC_Os12g09650 LOC_Os08g40950 LOC_Os09g35750 LOC_Os10g25349 LOC_Os08g40100 LOC_Os10g35020 LOC_Os06g05020 LOC_Os06g07360 LOC_Os12g18210 LOC_Os12g22000 LOC_Os11g38330 LOC_Os01g26160
LOC_Os11g45590 LOC_Os04g11710 LOC_Os01g23730 LOC_Os08g37020 LOC_Os11g34860 LOC_Os05g10250 LOC_Os12g06190 LOC_Os01g64360 LOC_Os02g16680 LOC_Os01g54290 LOC_Os06g10950 LOC_Os10g10830 LOC_Os06g33460 LOC_Os01g65350 LOC_Os07g25740 LOC_Os08g17460 LOC_Os09g36220 LOC_Os05g27170 LOC_Os06g33970 LOC_Os11g26440 LOC_Os04g25440 LOC_Os11g34220 LOC_Os11g19940 LOC_Os02g34670 LOC_Os10g25270
LOC_Os04g47410 LOC_Os03g41290 LOC_Os09g11440 LOC_Os01g33380 LOC_Os10g13550 LOC_Os05g15290 LOC_Os12g07820 LOC_Os01g03270 LOC_Os05g32110 LOC_Os11g27940 LOC_Os02g18350 LOC_Os06g27640 LOC_Os12g15180 LOC_Os11g46270 LOC_Os02g55440 LOC_Os01g31990 LOC_Os10g21850 LOC_Os05g22530 LOC_Os05g37880 LOC_Os02g54410 LOC_Os04g48440 LOC_Os04g17140 LOC_Os03g60220 LOC_Os04g45050 LOC_Os02g31060
LOC_Os04g08610 LOC_Os03g60310 PHT4;7 LOC_Os01g11330 LOC_Os01g60100 LOC_Os12g06290 LOC_Os02g22000 LOC_Os07g13810 LOC_Os05g23460 LOC_Os11g07280 LOC_Os01g45780 LOC_Os08g29854 LOC_Os10g03550 LOC_Os06g34890 LOC_Os02g17870 LOC_Os11g43370 LOC_Os01g46900 LOC_Os10g21040 LOC_Os02g42210 LOC_Os04g44470 LOC_Os01g04850 LOC_Os09g08810 LOC_Os07g27140 LOC_Os04g04000 LOC_Os02g29120
LOC_Os01g42510 LOC_Os10g42800 LOC_Os06g41170 LOC_Os05g03174 LOC_Os11g16380 LOC_Os09g04120 LOC_Os12g41420 LOC_Os01g07950 LOC_Os01g29310 LOC_Os11g37370 LOC_Os04g20360 LOC_Os07g38720 LOC_Os12g33720 LOC_Os09g04130 LOC_Os12g08940 LOC_Os05g30560 LOC_Os04g17200 LOC_Os01g47310 LOC_Os07g39420 LOC_Os04g23210 LOC_Os09g30990 LOC_Os02g56565 LOC_Os03g13670 LOC_Os02g40210 LOC_Os09g20710
LOC_Os07g02250 LOC_Os02g27140 LOC_Os07g24200 LOC_Os08g01370 LOC_Os09g24780 LOC_Os03g49100 LOC_Os03g49600 LOC_Os03g56720 LOC_Os01g35140 LOC_Os10g35320 LOC_Os11g05070 LOC_Os04g18310 LOC_Os08g22080 LOC_Os01g58150 LOC_Os06g24670 LOC_Os03g52475 LOC_Os06g41830 LOC_Os04g53670 LOC_Os11g44030 LOC_Os09g32860 LOC_Os08g09520 LOC_Os04g11490 LOC_Os05g20304 LOC_Os07g07440 LOC_Os01g19300
LOC_Os10g01180 LOC_Os09g29120 LOC_Os10g04050 LOC_Os04g01110 LOC_Os11g33270 LOC_Os05g44440 LOC_Os01g35740 LOC_Os11g44890 LOC_Os08g23100 LOC_Os08g42430 LOC_Os12g28480 LOC_Os03g22760 LOC_Os04g38170 LOC_Os06g35000 LOC_Os07g40360 LOC_Os06g51560 LOC_Os11g35540 LOC_Os04g23400 LOC_Os11g42550 LOC_Os02g19790 LOC_Os11g06330 LOC_Os01g54750 LOC_Os07g22600 LOC_Os06g33170 LOC_Os01g35780
LOC_Os04g29590 LOC_Os06g21480 LOC_Os11g14250 LOC_Os02g19970 LOC_Os08g22006 LOC_Os04g10040 LOC_Os01g69090 LOC_Os03g05780 LOC_Os10g33940 LOC_Os09g04780 LOC_Os03g45800 LOC_Os11g26810 LOC_Os03g46370 LOC_Os11g39090 LOC_Os01g42210 LOC_Os02g14580 LOC_Os09g11910 LOC_Os06g48020 LOC_Os05g13710 LOC_Os10g23884 LOC_Os11g14530 LOC_Os08g25710 LOC_Os05g09640 LOC_Os08g22900 LOC_Os03g61930
LOC_Os10g25810 LOC_Os01g20710 LOC_Os10g24030 LOC_Os07g37400 LOC_Os07g13319 LOC_Os05g43610 LOC_Os10g13960 LOC_Os01g68400 LOC_Os06g32420 LOC_Os08g07290 LOC_Os09g25390 LOC_Os12g08800 LOC_Os04g33820 LOC_Os05g09724 LOC_Os01g33450 LOC_Os07g49340 LOC_Os06g05010 LOC_Os10g37710 LOC_Os12g32280 LOC_Os01g35040 LOC_Os08g20544 LOC_Os07g07850 LOC_Os09g08190 LOC_Os04g09930 LOC_Os07g17460
LOC_Os04g25990 LOC_Os03g43140 LOC_Os11g10330 LOC_Os04g14160 LOC_Os10g21830 LOC_Os07g27400 LOC_Os09g26170 LOC_Os02g09910 LOC_Os11g11262 LOC_Os03g50780 LOC_Os05g12610 LOC_Os04g19770 LOC_Os06g01990 LOC_Os08g23670 LOC_Os10g26150 LOC_Os05g34290 LOC_Os08g35060 LOC_Os04g55450 LOC_Os05g48590 LOC_Os01g67940 LOC_Os09g16480 LOC_Os05g14800 LOC_Os03g19000 LOC_Os12g17080 LOC_Os06g23620
MHZ4 LOC_Os12g37830 LOC_Os08g28280 LOC_Os03g16000 LOC_Os02g53210 LOC_Os06g40784 LOC_Os01g32550 LOC_Os03g49530 LOC_Os07g20150 LOC_Os09g01530 LOC_Os09g06450 LOC_Os05g20320 LOC_Os04g49280 LOC_Os02g19804 LOC_Os08g27170 LOC_Os06g44230 LOC_Os07g09590 LOC_Os05g42436 LOC_Os06g07400 LOC_Os03g25090 LOC_Os05g26420 LOC_Os02g27920 LOC_Os01g70460 LOC_Os04g27080 LOC_Os06g32440
LOC_Os03g53450 LOC_Os01g19610 LOC_Os08g02850 LOC_Os03g59180 LOC_Os04g19700 LOC_Os04g05420 LOC_Os08g06360 LOC_Os07g10690 LOC_Os06g08320 LOC_Os07g08440 LOC_Os04g09460 LOC_Os01g05560 LOC_Os06g45930 LOC_Os06g30990 LOC_Os06g33110 LOC_Os05g47480 LOC_Os04g53830 LOC_Os12g06590 LOC_Os04g02330 LOC_Os07g26000 LOC_Os04g02500 LOC_Os05g43490 LOC_Os04g44290 LOC_Os12g02050 LOC_Os04g07130
LOC_Os01g02139 LOC_Os05g48620 LOC_Os08g04150 LOC_Os06g10330 LOC_Os12g39860 LOC_Os10g24390 LOC_Os04g14680 LOC_Os03g61030 LOC_Os02g06754 LOC_Os02g54830 LOC_Os10g41740 LOC_Os03g31570 LOC_Os06g22660 LOC_Os09g23850 LOC_Os03g48090 LOC_Os08g41340 LOC_Os04g13530 LOC_Os07g45439 LOC_Os03g50810 LOC_Os09g02070 LOC_Os02g44900 LOC_Os12g16000 LOC_Os06g07190 LOC_Os01g10010 LOC_Os01g44970
LOC_Os06g09150 LOC_Os08g08610 LOC_Os01g73790 LOC_Os03g12140 LOC_Os01g01730 LOC_Os10g38140 LOC_Os05g42060 LOC_Os01g61780 LOC_Os02g52660 LOC_Os07g17490 LOC_Os01g36610 LOC_Os03g24760 LOC_Os10g42196 LOC_Os01g55270 LOC_Os04g11660 LOC_Os10g38170 LOC_Os10g05040 LOC_Os01g38580 LOC_Os02g15190 LOC_Os03g11030 LOC_Os06g32460 LOC_Os07g18190 LOC_Os01g55840 LOC_Os03g05580 LOC_Os07g49160
LOC_Os09g28130 LOC_Os06g15600 LOC_Os10g11770 LOC_Os11g15710 LOC_Os02g17460 LOC_Os03g27700 LOC_Os07g23770 LOC_Os01g33770 LOC_Os07g42960 LOC_Os04g56880 LOC_Os09g09170 LOC_Os05g46150 LOC_Os06g29050 LOC_Os11g09580 LOC_Os06g42140 LOC_Os10g33360 LOC_Os05g33920 LOC_Os02g05160 LOC_Os12g05280 LOC_Os03g63190 LOC_Os07g30070 LOC_Os11g15480 LOC_Os06g29790 LOC_Os06g05470 LOC_Os07g17730
LOC_Os03g01720 LOC_Os04g54920 LOC_Os05g08600 LOC_Os02g26294 LOC_Os03g07226 LOC_Os06g04690 LOC_Os06g27970 LOC_Os08g31360 LOC_Os08g40360 LOC_Os10g18350 LOC_Os10g20300 LOC_Os11g14770 LOC_Os01g62950 LOC_Os02g51870 LOC_Os05g30920 LOC_Os09g07860 LOC_Os08g02760 LOC_Os05g48200 LOC_Os03g62230 LOC_Os06g48200 LOC_Os09g15290 LOC_Os12g39820 LOC_Os12g30290 LOC_Os09g19950 LOC_Os01g44390
LOC_Os11g35950 LOC_Os08g07620 LOC_Os04g41840 LOC_Os04g37904 LOC_Os02g24340 LOC_Os12g41610 LOC_Os12g32630 LOC_Os10g25540 LOC_Os09g15590 LOC_Os10g24880 LOC_Os04g53800 LOC_Os02g13820 LOC_Os09g32080 LOC_Os12g22500 LOC_Os12g22790 LOC_Os11g25990 LOC_Os11g10160 LOC_Os08g42810 LOC_Os02g17250 LOC_Os06g36490 LOC_Os02g27610 LOC_Os04g33920 LOC_Os01g50110 LOC_Os08g05610 LOC_Os12g07580
LOC_Os01g48190 LOC_Os05g35620 ChrUn.fgenesh.gene.92 LOC_Os06g20760 LOC_Os04g33620 LOC_Os03g13190 LOC_Os07g29640 LOC_Os12g24480 LOC_Os03g33780 LOC_Os09g13170 LOC_Os11g37980 LOC_Os12g37790 LOC_Os05g33680 LOC_Os06g33590 LOC_Os05g02870 LOC_Os03g14760 LOC_Os03g14690 LOC_Os09g23530 LOC_Os12g10360 LOC_Os06g46520 LOC_Os05g14820 LOC_Os03g62160 LOC_Os12g32284 LOC_Os03g58280 LOC_Os01g23550
LOC_Os03g30510 LOC_Os08g07270 LOC_Os08g25040 LOC_Os11g46150 LOC_Os01g01340 LOC_Os03g25540 LOC_Os12g08450 LOC_Os12g11460 LOC_Os06g44680 LOC_Os07g18290 LOC_Os03g49610 LOC_Os10g15170 LOC_Os06g43580 LOC_Os04g24400 LOC_Os02g02710 LOC_Os08g15170 LOC_Os03g16990 LOC_Os01g58880 LOC_Os02g22710 LOC_Os11g14480 LOC_Os11g20020 LOC_Os07g46480 LOC_Os06g04670 LOC_Os08g20400 LOC_Os07g07350
LOC_Os03g41438 LOC_Os03g14915 LOC_Os01g01210 LOC_Os09g28410 LOC_Os09g12600 LOC_Os05g20470 LOC_Os03g48890 LOC_Os06g29360 LOC_Os05g11540 LOC_Os09g18060 LOC_Os02g24050 LOC_Os11g36480 LOC_Os10g32250 LOC_Os12g31580 LOC_Os01g23940 LOC_Os01g67600 LOC_Os02g12620 LOC_Os06g29670 LOC_Os04g43770 LOC_Os04g17530 LOC_Os02g24230 LOC_Os01g34960 LOC_Os05g33740 LOC_Os11g41370 LOC_Os11g24090
LOC_Os08g10950 LOC_Os01g21680 LOC_Os05g43140 LOC_Os11g26780 LOC_Os12g28300 LOC_Os05g46874 LOC_Os01g36320 LOC_Os02g37420 LOC_Os04g37650 LOC_Os01g73890 LOC_Os01g11850 LOC_Os10g21940 LOC_Os03g31940 LOC_Os02g05800 LOC_Os12g06730 LOC_Os04g31910 LOC_Os01g66280 LOC_Os01g56260 LOC_Os11g04390 LOC_Os02g10090 LOC_Os12g15900 LOC_Os09g36160 LOC_Os02g07990 LOC_Os07g20240 LOC_Os06g31630
LOC_Os03g35540 LOC_Os02g30630 LOC_Os07g23630 LOC_Os09g14200 LOC_Os01g21080 LOC_Os01g18610 LOC_Os04g22940 LOC_Os10g12232 LOC_Os08g25760 LOC_Os12g08700 LOC_Os01g03900 LOC_Os12g36360 LOC_Os08g41100 LOC_Os05g30870 LOC_Os04g16290 LOC_Os10g34700 LOC_Os05g08960 LOC_Os02g15240 LOC_Os10g22350 LOC_Os11g06930 LOC_Os03g13890 LOC_Os10g11970 LOC_Os07g10560 LOC_Os05g25380 LOC_Os10g14930
LOC_Os01g56370 LOC_Os04g08768 LOC_Os10g13370 LOC_Os11g02030 LOC_Os07g41270 LOC_Os09g23360 LOC_Os04g56400 LOC_Os01g60500 LOC_Os03g03390 LOC_Os03g05740 LOC_Os01g63090 LOC_Os01g42934 LOC_Os12g23550 LOC_Os03g43700 LOC_Os04g02230 LOC_Os04g46370 LOC_Os07g46220 LOC_Os11g34490 LOC_Os08g32650 LOC_Os10g03120 LOC_Os01g67930 LOC_Os07g14670 LOC_Os07g24190 LOC_Os05g18360 LOC_Os08g13410
LOC_Os04g18400 LOC_Os04g33640 LOC_Os09g33480 LOC_Os07g19520 LOC_Os04g49770 LOC_Os03g12580 LOC_Os10g42404 LOC_Os11g17360 LOC_Os07g31200 LOC_Os02g58300 LOC_Os10g36690 LOC_Os06g09110 LOC_Os09g10730 LOC_Os11g31950 LOC_Os03g25180 LOC_Os11g07320 LOC_Os05g05860 LOC_Os01g36270 LOC_Os03g21320 LOC_Os11g38340 LOC_Os07g12730 LOC_Os04g53050 LOC_Os03g11960 LOC_Os11g46260 LOC_Os01g11080
LOC_Os11g04190 LOC_Os04g41020 LOC_Os08g11500 LOC_Os10g31980 LOC_Os03g41970 LOC_Os06g23380 LOC_Os02g56050 LOC_Os10g35740 LOC_Os04g55570 LOC_Os09g38560 LOC_Os08g29310 LOC_Os11g33934 LOC_Os02g05810 LOC_Os11g47480 LOC_Os05g25290 LOC_Os11g11080 LOC_Os11g37300 LOC_Os06g17880 LOC_Os02g40000 LOC_Os07g16510 LOC_Os01g02480 LOC_Os02g17660 LOC_Os07g22610 LOC_Os01g70670 LOC_Os10g36180
LOC_Os03g62690 LOC_Os07g37960 LOC_Os02g15810 LOC_Os03g49190 LOC_Os10g02160 LOC_Os05g30420 LOC_Os07g41370 LOC_Os06g14060 LOC_Os06g02410 LOC_Os02g36050 LOC_Os01g39640 LOC_Os03g45779 LOC_Os06g17840 LOC_Os04g41790 LOC_Os01g73650 LOC_Os06g24560 LOC_Os12g12760 LOC_Os05g50760 LOC_Os10g04770 LOC_Os02g07770 LOC_Os09g37640 LOC_Os06g45080 LOC_Os12g36210 LOC_Os05g19000 LOC_Os01g14340
LOC_Os04g41880 LOC_Os09g02410 LOC_Os04g46380 LOC_Os11g35830 LOC_Os09g03130 LOC_Os12g36220 LOC_Os07g25620 LOC_Os02g38050 LOC_Os04g01610 LOC_Os10g20180 LOC_Os10g02430 LOC_Os02g16960 LOC_Os07g08070 LOC_Os10g19892 LOC_Os08g30400 LOC_Os02g43990 LOC_Os02g07680 LOC_Os03g29830 LOC_Os05g39360 LOC_Os12g39630 LOC_Os10g41180 LOC_Os01g57082 LOC_Os06g47630 LOC_Os01g40360 LOC_Os03g11050
LOC_Os02g13950 LOC_Os10g36610 LOC_Os07g40600 LOC_Os10g19850 LOC_Os12g13150 LOC_Os05g13800 LOC_Os04g39800 LOC_Os06g07350 LOC_Os12g02930 LOC_Os11g25350 LOC_Os03g41200 LOC_Os01g46650 LOC_Os05g07000 LOC_Os10g39932 LOC_Os03g52280 LOC_Os03g27980 LOC_Os06g39906 LOC_Os10g18180 LOC_Os10g30510 LOC_Os07g24540 LOC_Os05g27490 LOC_Os06g48760 LOC_Os08g08020 LOC_Os04g29469 LOC_Os04g28100
LOC_Os04g56040 LOC_Os04g28630 LOC_Os04g55780 LOC_Os08g09820 LOC_Os04g11610 LOC_Os03g48340 LOC_Os03g30770 LOC_Os03g39190 LOC_Os10g05800 LOC_Os01g60920 LOC_Os06g26310 LOC_Os03g47420 LOC_Os07g12910 LOC_Os09g20100 LOC_Os06g38780 LOC_Os11g32950 LOC_Os03g03750 LOC_Os01g07120 LOC_Os10g41190 LOC_Os02g02500 LOC_Os05g46520 LOC_Os03g24320 LOC_Os11g45150 LOC_Os06g44940 LOC_Os08g41000
LOC_Os08g37950 LOC_Os09g28970 LOC_Os01g65000 LOC_Os12g17450 LOC_Os01g07880 LOC_Os02g30624 LOC_Os01g15180 LOC_Os06g35600 LOC_Os08g04750 LOC_Os07g04150 LOC_Os06g49790 LOC_Os03g12980 LOC_Os06g14140 LOC_Os12g22050 LOC_Os10g24650 LOC_Os09g37770 LOC_Os02g23860 LOC_Os12g32120 LOC_Os03g36770 LOC_Os02g22200 LOC_Os05g20810 LOC_Os06g34770 LOC_Os10g10740 LOC_Os11g42800 LOC_Os03g54920
LOC_Os09g13160 LOC_Os10g30130 LOC_Os06g45210 LOC_Os01g66000 LOC_Os08g22910 LOC_Os12g36820 LOC_Os09g16370 LOC_Os03g38880 LOC_Os10g17570 LOC_Os11g18890 LOC_Os07g31160 LOC_Os01g52720 LOC_Os12g09290 LOC_Os07g02260 LOC_Os06g50400 LOC_Os05g45520 LOC_Os02g19520 LOC_Os04g34510 LOC_Os08g33170 LOC_Os12g24650 LOC_Os07g08060 LOC_Os07g03200 LOC_Os07g09420 LOC_Os12g34360 LOC_Os10g07618
LOC_Os10g39140 LOC_Os01g06260 LOC_Os08g38370 LOC_Os09g11620 LOC_Os06g47870 LOC_Os07g39660 LOC_Os08g06344 LOC_Os05g10350 LOC_Os03g61019 LOC_Os07g11070 LOC_Os10g34884 LOC_Os10g20290 LOC_Os01g22880 LOC_Os08g21680 LOC_Os01g50630 LOC_Os11g25050 LOC_Os04g18100 LOC_Os04g17710 LOC_Os01g34620 LOC_Os02g26280 LOC_Os09g17000 LOC_Os05g20970 LOC_Os01g61335 LOC_Os08g33580 LOC_Os05g32290
LOC_Os04g29140 LOC_Os04g56030 LOC_Os11g20689 LOC_Os07g39970 LOC_Os05g35860 LOC_Os11g14700 LOC_Os04g17190 LOC_Os01g08640 LOC_Os11g04920 LOC_Os11g44290 LOC_Os03g08010 LOC_Os01g40770 LOC_Os05g36960 LOC_Os03g59225 LOC_Os08g14230 LOC_Os04g29770 LOC_Os09g39120 LOC_Os12g01810 LOC_Os01g72970 LOC_Os01g08760 LOC_Os06g22000 LOC_Os11g02090 LOC_Os12g06360 LOC_Os04g11600 LOC_Os12g29190
LOC_Os09g25860 LOC_Os03g07340 LOC_Os07g23130 LOC_Os03g31700 LOC_Os11g19470 LOC_Os08g14250 LOC_Os01g71080 LOC_Os06g06740 LOC_Os06g23770 LOC_Os11g31690 LOC_Os11g25410 LOC_Os05g02360 LOC_Os12g26700 LOC_Os08g36300 LOC_Os12g10940 LOC_Os09g19390 LOC_Os07g09360 LOC_Os03g61280 LOC_Os04g13790 LOC_Os04g46770 LOC_Os05g44480 LOC_Os10g13980 LOC_Os04g38970 LOC_Os02g51390 LOC_Os10g19910
LOC_Os03g26210 LOC_Os03g51760 LOC_Os04g09960 LOC_Os12g33180 LOC_Os07g12670 LOC_Os06g47980 LOC_Os02g12120 LOC_Os10g34640 LOC_Os10g42770 LOC_Os03g34096 LOC_Os04g07920 LOC_Os01g31790 LOC_Os01g16180 LOC_Os02g29820 LOC_Os07g36580 LOC_Os01g36480 LOC_Os03g44310 LOC_Os07g30750 LOC_Os12g26170 LOC_Os04g39030 LOC_Os08g02960 LOC_Os10g31770 LOC_Os06g44240 LOC_Os02g18030 LOC_Os07g33050
LOC_Os02g28400 LOC_Os12g09280 LOC_Os01g37810 LOC_Os07g26270 LOC_Os04g26730 LOC_Os02g56470 LOC_Os10g37060 LOC_Os01g09730 LOC_Os03g33074 LOC_Os03g07010 LOC_Os01g67200 LOC_Os06g12660 LOC_Os06g34240 LOC_Os05g28990 LOC_Os07g29594 LOC_Os04g48150 LOC_Os12g04990 LOC_Os07g33210 LOC_Os05g10290
